Gut microbiome atlas model msp_1906: Propanoate metabolism
Organism: unclassified Anaerostipes (metagenomic species pangenome msp_1906)
5 reactions.
The model file names no subsystems; reactions are grouped by the subsystem or pathway that their identifiers have in BiGG, VMH, KEGG or MetaCyc, so a group may be only a fragment of its pathway.

reaction | equation | compartment | EC | gene rule | PMID
Acetoacetyl-CoA:acetate CoA-transferase | Acetate + Acetoacetyl-CoA <-> Acetyl-CoA + Acetoacetate | cytosol | 2.8.3.8 | - | -
Acetyl-CoA:propanoate CoA-transferase | Propionate + Lactoyl-CoA <-> Propionyl-CoA + L-Lactate | cytosol | 2.8.3.1 | - | -
Propanoyl-CoA:(acceptor) 2,3-oxidoreductase | Propionyl-CoA + Electron-transferring flavoprotein <-> Acrylyl-CoA + Reduced electron-transferring flavoprotein | cytosol | 1.3.99.3 | - | -
Propane-1,2-diol:NAD+ oxidoreductase | NADH + H+ + L-Lactaldehyde -> NAD + 1,2-Propanediol | cytosol | 1.1.1.77 | - | -
Acetyl-CoA:formate C-acetyltransferase | CoA + 2-Oxobutyrate -> Formate + Propionyl-CoA | cytosol | 2.3.1.54 | - | -